# Glyoxylate and dicarboxylate metabolism - Chryseobacterium joostei
KEGG pathway cjt00630
Organism: Chryseobacterium joostei (Prokaryotes > Bacteria > Bacteroidota > Chryseobacterium)
The steps and any description are KEGG's general ones. This genome's genes are matched to them by orthology.
Class: Metabolism > Carbohydrate metabolism

## Glyoxylate cycle (module M00012, complete in this genome)
Step 1: Acetyl-CoA + Oxaloacetate <=> Citrate. Citrate + CoA <=> Acetyl-CoA + H2O + Oxaloacetate (R00351, EC 2.3.3.1). Catalysed by citrate synthase: EG359_16990.
Step 2: Citrate <=> cis-Aconitate. Citrate <=> cis-Aconitate + H2O (R01325, EC 4.2.1.3). Catalysed by aconitate hydratase: EG359_13345; aconitate hydratase 2 / 2-methylisocitrate dehydratase: EG359_13340.
Step 3: cis-Aconitate <=> Isocitrate. Isocitrate <=> cis-Aconitate + H2O (R01900, EC 4.2.1.3). Catalysed by aconitate hydratase: EG359_13345; aconitate hydratase 2 / 2-methylisocitrate dehydratase: EG359_13340.
Step 4: Isocitrate => Glyoxylate. Isocitrate <=> Succinate + Glyoxylate (R00479, EC 4.1.3.1). Catalysed by isocitrate/methylisocitrate lyase: aceA (EG359_10100).
Step 5: Acetyl-CoA + Glyoxylate <=> (S)-Malate. (S)-Malate + CoA <=> Acetyl-CoA + H2O + Glyoxylate (R00472, EC 2.3.3.9). Catalysed by malate synthase: aceB (EG359_10105).
Step 6: (S)-Malate <=> Oxaloacetate. (S)-Malate + NAD+ <=> Oxaloacetate + NADH + H+ (R00342, EC 1.1.1.37). Catalysed by malate dehydrogenase: EG359_08820.

## Propanoyl-CoA metabolism, propanoyl-CoA => succinyl-CoA (module M00741, partly present)
Step 1: Propanoyl-CoA => (S)-Methylmalonyl-CoA. Reaction R01859. No gene is listed for this step.
Step 2: (S)-Methylmalonyl-CoA => (R)-Methylmalonyl-CoA. (R)-Methylmalonyl-CoA <=> (S)-Methylmalonyl-CoA (R02765, EC 5.1.99.1). Catalysed by methylmalonyl-CoA/ethylmalonyl-CoA epimerase: mce (EG359_18600).
Step 3: (R)-Methylmalonyl-CoA <=> Succinyl-CoA (R00833, EC 5.4.99.2). Catalysed by methylmalonyl-CoA mutase: EG359_04020, EG359_13670.

## Further reactions
  Acetyl-CoA => Acetoacetyl-CoA. 2 Acetyl-CoA <=> CoA + Acetoacetyl-CoA (R00238, EC 2.3.1.9). Catalysed by acetyl-CoA C-acetyltransferase: EG359_01760, EG359_03955, EG359_15735.
  (2S)-Ethylmalonyl-CoA <=> (2R)-Ethylmalonyl-CoA (R09979, EC 5.1.99.1). Catalysed by methylmalonyl-CoA/ethylmalonyl-CoA epimerase: mce.
  2-Phosphoglycolate => Glycolate. 2-Phosphoglycolate + H2O <=> Glycolate + Orthophosphate (R01334, EC 3.1.3.18). Catalysed by phosphoglycolate phosphatase: EG359_04820.
  Hydrogen peroxide => Oxygen. 2 Hydrogen peroxide <=> Oxygen + 2 H2O (R00009, EC 1.11.1.6). Catalysed by catalase: EG359_13275.
  Glycine => L-Serine. 5,10-Methylenetetrahydrofolate + Glycine + H2O <=> Tetrahydrofolate + L-Serine (R00945, EC 2.1.2.1). Catalysed by glycine hydroxymethyltransferase: EG359_09515.
  Hydroxypyruvate => D-Glycerate. D-Glycerate + NAD+ <=> Hydroxypyruvate + NADH + H+ (R01388, EC 1.1.1.26). Catalysed by glyoxylate reductase: EG359_05390.
  Glycine => Ammonia. Glycine + Tetrahydrofolate + NAD+ <=> 5,10-Methylenetetrahydrofolate + Ammonia + CO2 + NADH + H+ (R01221, EC 1.4.1.27). Catalysed by glycine cleavage system P protein (glycine dehydrogenase): gcvP (EG359_05170); dihydrolipoyl dehydrogenase: lpdA (EG359_00200), lpdA (EG359_04475), lpdA (EG359_07225); glycine cleavage system T protein (aminomethyltransferase): gcvT (EG359_22285); glycine cleavage system H protein: gcvH (EG359_18115).
  Glycolate <=> Glyoxylate. Glycolate + NAD+ <=> Glyoxylate + NADH + H+ (R00717, EC 1.1.1.26). Catalysed by glyoxylate reductase: EG359_05390.
  L-Glutamate => L-Glutamine. ATP + L-Glutamate + Ammonia <=> ADP + Orthophosphate + L-Glutamine (R00253, EC 6.3.1.2). Catalysed by glutamine synthetase: EG359_15590.
  Acetate => Acetyl-CoA. ATP + Acetate + CoA <=> AMP + Diphosphate + Acetyl-CoA (R00235, EC 6.2.1.1). Catalysed by acetyl-CoA synthetase: acs (EG359_00365).

## Modules complete in this genome
  Glyoxylate cycle (M00012)
  Glycine cleavage system (M00621)
